# Thiamine metabolism - Proteiniborus sp. MB09-C3
KEGG pathway prom00730
Organism: Proteiniborus sp. MB09-C3 (Prokaryotes > Bacteria > Clostridia > Proteiniborus)
Projected from a reference pathway through KEGG orthologs, so not all of it need apply to this organism.
Only part of this genome's gene assignments is listed here.
Class: Metabolism > Metabolism of cofactors and vitamins

## Thiamine salvage pathway, HMP/HET => TMP (module M00899, complete in this genome)
1) 5-(2-Hydroxyethyl)-4-methylthiazole => 4-Methyl-5-(2-phosphooxyethyl)thiazole. ATP + 5-(2-Hydroxyethyl)-4-methylthiazole <=> ADP + 4-Methyl-5-(2-phosphooxyethyl)thiazole (R04448, EC 2.7.1.50). Catalysed by hydroxyethylthiazole kinase: thiM (QO263_01395), thiM (QO263_07725).
2) New starting compound: 4-Amino-5-hydroxymethyl-2-methylpyrimidine => 4-Amino-2-methyl-5-(phosphooxymethyl)pyrimidine. ATP + 4-Amino-5-hydroxymethyl-2-methylpyrimidine <=> ADP + 4-Amino-2-methyl-5-(phosphooxymethyl)pyrimidine (R03471, EC 2.7.1.49). Catalysed by hydroxymethylpyrimidine/phosphomethylpyrimidine kinase: thiD (QO263_01405), thiD (QO263_07715).
3) 4-Amino-2-methyl-5-(phosphooxymethyl)pyrimidine => 4-Amino-5-hydroxymethyl-2-methylpyrimidine diphosphate. ATP + 4-Amino-2-methyl-5-(phosphooxymethyl)pyrimidine <=> ADP + 4-Amino-5-hydroxymethyl-2-methylpyrimidine diphosphate (R04509, EC 2.7.4.7). Catalysed by hydroxymethylpyrimidine/phosphomethylpyrimidine kinase: thiD.
4) 4-Amino-5-hydroxymethyl-2-methylpyrimidine diphosphate + 4-Methyl-5-(2-phosphooxyethyl)thiazole => Thiamin monophosphate. 4-Amino-5-hydroxymethyl-2-methylpyrimidine diphosphate + 4-Methyl-5-(2-phosphooxyethyl)thiazole <=> Diphosphate + Thiamin monophosphate (R03223, EC 2.5.1.3). Catalysed by thiamine-phosphate pyrophosphorylase: thiE (QO263_01390), thiE (QO263_07730).

## Further reactions
  Adenylyl-[sulfur-carrier protein] => Thiocarboxy-[sulfur-carrier protein]. [Enzyme]-S-sulfanylcysteine + Adenylyl-[sulfur-carrier protein] + Reduced acceptor <=> AMP + Thiocarboxy-[sulfur-carrier protein] + [Enzyme]-cysteine + Acceptor (R07461, EC 2.8.1.4). Catalysed by tRNA uracil 4-sulfurtransferase: thiI (QO263_14325).
  4-Amino-5-hydroxymethyl-2-methylpyrimidine diphosphate + 2-(2-Carboxy-4-methylthiazol-5-yl)ethyl phosphate => Thiamin monophosphate. 4-Amino-5-hydroxymethyl-2-methylpyrimidine diphosphate + 2-(2-Carboxy-4-methylthiazol-5-yl)ethyl phosphate <=> Thiamin monophosphate + Diphosphate + CO2 (R10712, EC 2.5.1.3). Catalysed by thiamine-phosphate pyrophosphorylase: thiE.
  Thiamin monophosphate => Thiamine. Thiamin monophosphate + H2O <=> Thiamine + Orthophosphate (R02135, EC 3.1.3.100). Catalysed by ribosome biogenesis GTPase / thiamine phosphate phosphatase: rsgA (QO263_04305), rsgA (QO263_10790), rsgA (QO263_11640).
  Thiamin diphosphate => Thiamin monophosphate. Thiamin diphosphate + H2O <=> Thiamin monophosphate + Orthophosphate (R00615, EC 3.6.1.-). Catalysed by ribosome biogenesis GTPase / thiamine phosphate phosphatase: rsgA.
  D-Glyceraldehyde 3-phosphate + Pyruvate => 1-Deoxy-D-xylulose 5-phosphate. Pyruvate + D-Glyceraldehyde 3-phosphate <=> 1-Deoxy-D-xylulose 5-phosphate + CO2 (R05636, EC 2.2.1.7). Catalysed by 1-deoxy-D-xylulose-5-phosphate synthase: dxs (QO263_12595).

## Modules complete in this genome
  Thiamine salvage pathway, HMP/HET => TMP (M00899)
